Phosphatidylinositol phosphate biosynthesis in Rhodococcus erythropolis PR4

Class: Phospholipid metabolism. Proteins placed by automatic annotation (unreviewed entries).

Member. Genes: RER_29050 (C0ZZ28)
  a CDP-1,2-diacyl-sn-glycerol + 1D-myo-inositol 3-phosphate = a 1,2-diacyl-sn-glycero-3-phospho-(1D-myo-inositol-3-phosphate) + CMP + H(+) [RHEA:60504]
  1,2-di-(9Z-octadecenoyl)-sn-glycero-3-cytidine-5'-diphosphate + 1D-myo-inositol 3-phosphate = 1,2-di-(9Z-octadecenoyl)-sn-glycero-3-phospho-(1D-myo-inositol-3-phosphate) + CMP + H(+) [RHEA:61216]
